MapMan bin: Photosynthesis > photophosphorylation > photosystem II > photosynthetic acclimation > non-photochemical quenching (NPQ) > qH-type antenna quenching > NPQ-regulatory protein (SOQ1)
Species: Cucumis sativus L.
Database: MapMan bin assignment (PLAZA 5.0)
Identifier: 1.1.1.5.3.2.2
Parent bin: Photosynthesis > photophosphorylation > photosystem II > photosynthetic acclimation > non-photochemical quenching (NPQ) > qH-type antenna quenching

Genes assigned to this bin (1):
- CsaV3_1G037900
